Organism: Sphingomonas gei. Proteins placed by automatic annotation (unreviewed entries).

Sub-pathway: dimethylallyl diphosphate from (2E)-4-hydroxy-3-methylbutenyl diphosphate
Step 1 of 1: 4-hydroxy-3-methylbut-2-enyl diphosphate reductase (EC 1.17.7.4). Genes: ispH (E5A73_08060, A0A4S1XCA9)
  dimethylallyl diphosphate + 2 oxidized [2Fe-2S]-[ferredoxin] + H2O = (2E)-4-hydroxy-3-methylbut-2-enyl diphosphate + 2 reduced [2Fe-2S]-[ferredoxin] + 2 H(+) [RHEA:24825]
  isopentenyl diphosphate + 2 oxidized [2Fe-2S]-[ferredoxin] + H2O = (2E)-4-hydroxy-3-methylbut-2-enyl diphosphate + 2 reduced [2Fe-2S]-[ferredoxin] + 2 H(+) [RHEA:24488]

Pathway: dimethylallyl diphosphate biosynthesis (isoprenoid biosynthesis) in Sphingomonas gei.
